Mitophagy - animal - Nymphalis io (European peacock)
KEGG pathway niq04137
Organism: Nymphalis io (European peacock) (Eukaryotes > Animals > Insects > Lepidoptera)
Genes are placed on KEGG's reference pathway by orthology. The organism may not use every step.
Only part of this genome's gene assignments is listed here.
Class: Cellular Processes > Transport and catabolism

Interactions and regulation (reference wiring, genes placed by orthology):
  Smurf activates the complex of RpL40 group (RpL40, RpS27A, 126773167 [UBB_C], 126773211 [UBB_C]) + Marf group (Marf, Miro, Tom70, 126774855 [FKBP8]) by ubiquitination.
  126778239 [MARCH5] activates the complex of RpL40 group + Marf group by ubiquitination.
  The complex of Tom40 + Tom70 + 126778598 [TOM20] activates 126770061 [SIAH1]/126770822 [SIAH1]/126774421 [SIAH1], ari-1 and Atg6.
  ari-1 activates the complex of RpL40 group + Marf group by ubiquitination.
  126770061 [SIAH1]/126770822 [SIAH1]/126774421 [SIAH1] activates the complex of RpL40 group + Marf group by ubiquitination.
  Mul1 activates the complex of RpL40 group + Marf group by ubiquitination.
  Usp30 inhibits Marf group.
  Marf binds Opa1.
  CkIIalpha/CkIIbeta inhibits 126772239 [FUNDC1] by phosphorylation.
  126772239 [FUNDC1] binds Atg8/126776589 [MAP1LC].
  Src64B inhibits 126772239 [FUNDC1] by phosphorylation.
  Pgam5 inhibits 126772239 [FUNDC1] by dephosphorylation.
  BNIP3 binds Atg8/126776589 [MAP1LC].
  126776474 [EIF2AK3] activates eIF2alpha by phosphorylation.
  eIF2alpha activates crc.
  Ras85D/Ras64B/126773713 [MRAS] indirectly activates 126775940 [HIF1A].
  126775940 [HIF1A] induces expression of BNIP3.
  bsk activates Jra by phosphorylation.
  126774855 [FKBP8] binds Atg8/126776589 [MAP1LC].
  Mul1 binds Atg8/126776589 [MAP1LC].
  126778871 [SAM50] binds Atg8/126776589 [MAP1LC].
  Phb2 binds Atg8/126776589 [MAP1LC].
  126773404 [MTX] binds Atg8/126776589 [MAP1LC].
  Rabex-5 activates Rab5.
  The complex of Mon1 + Ccz1 activates Rab7.
  Fis1 activates Tbc1d15-17.
  Tbc1d15-17 activates Rab7.

Genes:
  RpL40 (126771030): ubiquitin-large subunit ribosomal protein L40e [K02927]
  RpS27A (126772280): ubiquitin-40S ribosomal protein S27a [K02977]
  CkIIalpha (126769741): casein kinase II subunit alpha isoform X1 [K03097; EC 2.7.11.1]
  CkIIbeta (126777692): casein kinase II subunit beta [K03115]
  eIF2alpha (126777375): translation initiation factor 2 subunit 1 [K03237]
  crc (126774558): cyclic AMP-dependent transcription factor ATF-4 [K04374]
  bsk (126771627): stress-activated protein kinase JNK isoform X1 [K04440; EC 2.7.11.24]
  Jra (126775178): transcription factor AP-1 [K04448]
  126770061: E3 ubiquitin-protein ligase SIAH1-like [K04506; EC 2.3.2.27]
  126770822: E3 ubiquitin-protein ligase SIAH1-like [K04506; EC 2.3.2.27]
  126774421: cysteine and histidine-rich protein 1 [K04506; EC 2.3.2.27]
  Smurf (126770506): E3 ubiquitin-protein ligase SMURF2 [K04678; EC 2.3.2.26]
  IKKepsilon (126774776): inhibitor of nuclear factor kappa-B kinase subunit epsilon [K05410; EC 2.7.11.10]
  Src64B (126774397): tyrosine-protein kinase Src64B isoform X1 [K05704; EC 2.7.10.2]
  Marf (126769978): transmembrane GTPase Marf [K06030; EC 3.6.5.-]
  126778871: outer membrane protein insertion porin family [K07277]
  Ras85D (126773303): GTPase HRas [K07827]
  Ras64B (126776526): ras-like protein 2 [K07830]
  126773713: Ras-related protein M-Ras [K07831]
  Miro (126769912): mitochondrial Rho GTPase 1 [K07870; EC 3.6.5.-]
  Rab5 (126780999): ras-related protein Rab-5B [K07888]
  Rab7 (126779293): ras-related protein Rab-7a [K07897; EC 3.6.5.2]
  126775940: hypoxia-inducible factor 1-alpha-like isoform X1 [K08268]
  Atg6 (126778507): beclin-1-like protein [K08334]
  Atg8 (126774445): gamma-aminobutyric acid receptor-associated protein [K08341]
  126773167: polyubiquitin-A isoform X1 [K08770]
  126773211: polyubiquitin-C isoform X1 [K08770]
  126776474: eukaryotic translation initiation factor 2-alpha kinase-like isoform X1 [K08860; EC 2.7.11.1]
  foxo (126768936): forkhead box protein O3 [K09408]
  126774855: peptidyl-prolyl cis-trans isomerase FKBP8-like [K09574; EC 5.2.1.8]
  126776589: uncharacterized protein LOC126776589 [K10435]
  126778239: E3 ubiquitin-protein ligase MARCHF5 [K10660; EC 2.3.2.27]
  Tom40 (126777987): mitochondrial import receptor subunit TOM40 homolog 1 [K11518]
  Usp8 (126776475): ubiquitin carboxyl-terminal hydrolase 8 isoform X1 [K11839; EC 3.4.19.12]
  Usp30 (126773708): ubiquitin carboxyl-terminal hydrolase 30 homolog [K11851; EC 3.4.19.12]
  ari-1 (126773184): E3 ubiquitin-protein ligase ariadne-1 isoform X1 [K11968; EC 2.3.2.31]
  TER94 (126774788): transitional endoplasmic reticulum ATPase TER94 [K13525]
  BNIP3 (126780124): BCL2/adenovirus E1B 19 kDa protein-interacting protein 3 isoform X1 [K15464]
  Pgam5 (126775352): serine/threonine-protein phosphatase Pgam5, mitochondrial isoform X1 [K15637; EC 3.1.3.16]
  Mul1 (126770045): mitochondrial E3 ubiquitin protein ligase 1 [K15688; EC 2.3.2.27]
  Opa1 (126778441): dynamin-like 120 kDa protein, mitochondrial isoform X1 [K17079; EC 3.6.5.5]
  Phb2 (126769615): prohibitin-2 [K17081]
  Tom70 (126771278): mitochondrial import receptor subunit TOM70 [K17768]
  126778598: mitochondrial import receptor subunit TOM20 [K17770]
  126773404: metaxin [K17776]
  Atg9 (126780263): autophagy-related protein 9A [K17907]
  Fis1 (126781261): mitochondrial fission 1 protein [K17969]
  126780530: activating molecule in BECN1-regulated autophagy protein 1-like isoform X1 [K17985]
  126772239: FUN14 domain-containing protein 1 [K17986]
  Rabex-5 (126769980): rab5 GDP/GTP exchange factor isoform X1 [K20131]
  Tbc1d15-17 (126771451): TBC1 domain family member 15 isoform X1 [K20168]
  Mon1 (126777640): protein SAND [K20195]
  Ccz1 (126773564): vacuolar fusion protein CCZ1 homolog [K27045]
